Glycogen biosynthesis in Folsomia candida

Class: Glycan biosynthesis. Proteins placed by automatic annotation (unreviewed entries).

Member: glycogen(starch) synthase (EC 2.4.1.11). Genes: Fcan01_08550 (A0A226EK33), A0A286SBM8, A0A286SBQ2
  [(1->4)-alpha-D-glucosyl](n) + UDP-alpha-D-glucose = [(1->4)-alpha-D-glucosyl](n+1) + UDP + H(+) [RHEA:18549]
Member: UTP--glucose-1-phosphate uridylyltransferase (EC 2.7.7.9). Genes: Fcan01_09430 (A0A226EGL7), A0A481SYA8
  alpha-D-glucose 1-phosphate + UTP + H(+) = UDP-alpha-D-glucose + diphosphate [RHEA:19889]
